A KEGG organism pathway
Organism: Chitinimonas arctica (Prokaryotes > Bacteria > Betaproteobacteria > Chitinimonas)
The steps and any description are KEGG's general ones. This genome's genes are matched to them by orthology.

Reaction sequence 1:
Step 1: 5-Phospho-alpha-D-ribose 1-diphosphate + L-Glutamine => 5-Phosphoribosylamine. 5-Phosphoribosylamine + Diphosphate + L-Glutamate <=> L-Glutamine + 5-Phospho-alpha-D-ribose 1-diphosphate + H2O (R01072, EC 2.4.2.14). Catalysed by amidophosphoribosyltransferase: purF (FNU76_02605).
Step 2: 5-Phosphoribosylamine => 5'-Phosphoribosylglycinamide. ATP + 5-Phosphoribosylamine + Glycine <=> ADP + Orthophosphate + 5'-Phosphoribosylglycinamide (R04144, EC 6.3.4.13). Catalysed by phosphoribosylamine---glycine ligase: purD (FNU76_05230), purD (FNU76_10960).
Step 3: 5'-Phosphoribosylglycinamide => 5'-Phosphoribosyl-N-formylglycinamide. 10-Formyltetrahydrofolate + 5'-Phosphoribosylglycinamide <=> Tetrahydrofolate + 5'-Phosphoribosyl-N-formylglycinamide (R04325, EC 2.1.2.2). Catalysed by phosphoribosylglycinamide formyltransferase 1: FNU76_08895.
Step 4: 5'-Phosphoribosyl-N-formylglycinamide => 2-(Formamido)-N1-(5'-phosphoribosyl)acetamidine. ATP + 5'-Phosphoribosyl-N-formylglycinamide + L-Glutamine + H2O <=> ADP + Orthophosphate + 2-(Formamido)-N1-(5'-phosphoribosyl)acetamidine + L-Glutamate (R04463, EC 6.3.5.3). Catalysed by phosphoribosylformylglycinamidine synthase: purL (FNU76_06480).
Step 5: 2-(Formamido)-N1-(5'-phosphoribosyl)acetamidine => Aminoimidazole ribotide. ATP + 2-(Formamido)-N1-(5'-phosphoribosyl)acetamidine <=> ADP + Orthophosphate + Aminoimidazole ribotide (R04208, EC 6.3.3.1). Catalysed by phosphoribosylformylglycinamidine cyclo-ligase: purM (FNU76_08890).
Step 6: Aminoimidazole ribotide => 5-Carboxyamino-1-(5-phospho-D-ribosyl)imidazole. ATP + Aminoimidazole ribotide + HCO3- <=> ADP + Orthophosphate + 5-Carboxyamino-1-(5-phospho-D-ribosyl)imidazole (R07404, EC 6.3.4.18). Catalysed by 5-(carboxyamino)imidazole ribonucleotide synthase: FNU76_11555.
Step 7: 5-Carboxyamino-1-(5-phospho-D-ribosyl)imidazole <=> 1-(5-Phospho-D-ribosyl)-5-amino-4-imidazolecarboxylate (R07405, EC 5.4.99.18). Catalysed by 5-(carboxyamino)imidazole ribonucleotide mutase: purE (FNU76_11550).
Step 8: 1-(5-Phospho-D-ribosyl)-5-amino-4-imidazolecarboxylate <=> 1-(5'-Phosphoribosyl)-5-amino-4-(N-succinocarboxamide)-imidazole. ATP + 1-(5-Phospho-D-ribosyl)-5-amino-4-imidazolecarboxylate + L-Aspartate <=> ADP + Orthophosphate + 1-(5'-Phosphoribosyl)-5-amino-4-(N-succinocarboxamide)-imidazole (R04591, EC 6.3.2.6). Catalysed by phosphoribosylaminoimidazole-succinocarboxamide synthase: FNU76_11560.
Step 9: 1-(5'-Phosphoribosyl)-5-amino-4-(N-succinocarboxamide)-imidazole <=> 1-(5'-Phosphoribosyl)-5-amino-4-imidazolecarboxamide. 1-(5'-Phosphoribosyl)-5-amino-4-(N-succinocarboxamide)-imidazole <=> Fumarate + 1-(5'-Phosphoribosyl)-5-amino-4-imidazolecarboxamide (R04559, EC 4.3.2.2). Catalysed by adenylosuccinate lyase: purB (FNU76_07650).
Step 10: 1-(5'-Phosphoribosyl)-5-amino-4-imidazolecarboxamide => 1-(5'-Phosphoribosyl)-5-formamido-4-imidazolecarboxamide. 10-Formyltetrahydrofolate + 1-(5'-Phosphoribosyl)-5-amino-4-imidazolecarboxamide <=> Tetrahydrofolate + 1-(5'-Phosphoribosyl)-5-formamido-4-imidazolecarboxamide (R04560, EC 2.1.2.3). Catalysed by phosphoribosylaminoimidazolecarboxamide formyltransferase / IMP cyclohydrolase: purH (FNU76_10955).
Step 11: 1-(5'-Phosphoribosyl)-5-formamido-4-imidazolecarboxamide <=> IMP. IMP + H2O <=> 1-(5'-Phosphoribosyl)-5-formamido-4-imidazolecarboxamide (R01127, EC 3.5.4.10). Catalysed by phosphoribosylaminoimidazolecarboxamide formyltransferase / IMP cyclohydrolase: purH.

Reaction sequence 2:
Step 1: IMP => Xanthosine 5'-phosphate. IMP + NAD+ + H2O <=> Xanthosine 5'-phosphate + NADH + H+ (R01130, EC 1.1.1.205). Catalysed by IMP dehydrogenase: guaB (FNU76_20880).
Step 2: Xanthosine 5'-phosphate => GMP. ATP + Xanthosine 5'-phosphate + Ammonia <=> AMP + Diphosphate + GMP (R01230, EC 6.3.5.2). Catalysed by GMP synthase (glutamine-hydrolysing): guaA (FNU76_21360). Alternatively: ATP + Xanthosine 5'-phosphate + L-Glutamine + H2O <=> AMP + Diphosphate + GMP + L-Glutamate (R01231, EC 6.3.5.2). Catalysed by GMP synthase (glutamine-hydrolysing): guaA.
Step 3: GMP <=> GDP. ATP + GMP <=> ADP + GDP (R00332, EC 2.7.4.8). Catalysed by guanylate kinase: FNU76_09320.
Step 4: GDP <=> GTP. ATP + GDP <=> ADP + GTP (R00330, EC 2.7.4.6). Catalysed by nucleoside-diphosphate kinase: FNU76_18585.

Reaction sequence 3:
Step 1: IMP => N6-(1,2-Dicarboxyethyl)-AMP. GTP + IMP + L-Aspartate <=> GDP + Orthophosphate + N6-(1,2-Dicarboxyethyl)-AMP (R01135, EC 6.3.4.4). Catalysed by adenylosuccinate synthase: FNU76_18660.
Step 2: N6-(1,2-Dicarboxyethyl)-AMP => AMP. N6-(1,2-Dicarboxyethyl)-AMP <=> Fumarate + AMP (R01083, EC 4.3.2.2). Catalysed by adenylosuccinate lyase: purB.
Step 3: AMP <=> ADP. ATP + AMP <=> 2 ADP (R00127, EC 2.7.4.3). Catalysed by adenylate kinase: FNU76_07570.
Step 4: ADP <=> ATP. ATP + NDP <=> ADP + Nucleoside triphosphate (R00331, EC 2.7.4.6). Catalysed by nucleoside-diphosphate kinase: FNU76_18585.

Reaction sequence 4:
Step 1: ADP => dADP. dADP + Thioredoxin disulfide + H2O <=> Thioredoxin + ADP (R02017, EC 1.17.4.1). Catalysed by ribonucleoside-diphosphate reductase alpha chain: FNU76_04055; ribonucleoside-diphosphate reductase beta chain: FNU76_03585.
Step 2: dADP <=> dATP. ATP + dADP <=> ADP + dATP (R01137, EC 2.7.4.6). Catalysed by nucleoside-diphosphate kinase: FNU76_18585.
Step 3: New starting compound: GDP => dGDP. dGDP + Thioredoxin disulfide + H2O <=> GDP + Thioredoxin (R02019, EC 1.17.4.1). Catalysed by ribonucleoside-diphosphate reductase alpha chain: FNU76_04055; ribonucleoside-diphosphate reductase beta chain: FNU76_03585.
Step 4: dGDP <=> dGTP. ATP + dGDP <=> ADP + dGTP (R01857, EC 2.7.4.6). Catalysed by nucleoside-diphosphate kinase: FNU76_18585.
Step 5: New starting compound: CDP => dCDP. dCDP + Thioredoxin disulfide + H2O <=> Thioredoxin + CDP (R02024, EC 1.17.4.1). Catalysed by ribonucleoside-diphosphate reductase alpha chain: FNU76_04055; ribonucleoside-diphosphate reductase beta chain: FNU76_03585.
Step 6: dCDP => dCTP. ATP + dCDP <=> ADP + dCTP (R02326, EC 2.7.4.6). Catalysed by nucleoside-diphosphate kinase: FNU76_18585.
Step 7: New starting compound: UDP => dUDP. dUDP + Thioredoxin disulfide + H2O <=> Thioredoxin + UDP (R02018, EC 1.17.4.1). Catalysed by ribonucleoside-diphosphate reductase alpha chain: FNU76_04055; ribonucleoside-diphosphate reductase beta chain: FNU76_03585.
Step 8: dUDP => dUTP. ATP + dUDP <=> ADP + dUTP (R02331, EC 2.7.4.6). Catalysed by nucleoside-diphosphate kinase: FNU76_18585.

Reaction sequence 5 (genes listed for only part of it):
Step 1: AMP => IMP. Reaction R00181. No gene is listed for this step.
Step 2: IMP => Inosine. IMP + H2O <=> Inosine + Orthophosphate (R01126, EC 3.1.3.5). Catalysed by 5'-nucleotidase: FNU76_19545; 5'/3'-nucleotidase: surE (FNU76_19510).
Step 3: From the substrate of step 1: AMP => Adenosine. AMP + H2O <=> Adenosine + Orthophosphate (R00183, EC 3.1.3.5). Catalysed by 5'-nucleotidase: FNU76_19545; 5'/3'-nucleotidase: surE.
Step 4: Adenosine => Inosine. Adenosine + H2O <=> Inosine + Ammonia (R01560, EC 3.5.4.4). Catalysed by purine-nucleoside/S-methyl-5'-thioadenosine phosphorylase / adenosine deaminase: pgeF (FNU76_15315).
Step 5: Inosine <=> Hypoxanthine. Inosine + Orthophosphate <=> Hypoxanthine + alpha-D-Ribose 1-phosphate (R01863, EC 2.4.2.1). Catalysed by purine-nucleoside/S-methyl-5'-thioadenosine phosphorylase / adenosine deaminase: pgeF.
Step 6: Hypoxanthine => Xanthine. Reaction R01768 or R01769. No gene is listed for this step.
Step 7: Xanthine => Urate. Reaction R02103 or R02107. No gene is listed for this step.

Reaction sequence 6 (genes listed for only part of it):
Step 1: GMP => Guanosine. GMP + H2O <=> Guanosine + Orthophosphate (R01227, EC 3.1.3.5). Catalysed by 5'-nucleotidase: FNU76_19545; 5'/3'-nucleotidase: surE.
Step 2: Guanosine <=> Guanine. Guanosine + Orthophosphate <=> Guanine + alpha-D-Ribose 1-phosphate (R02147, EC 2.4.2.1). Catalysed by purine-nucleoside/S-methyl-5'-thioadenosine phosphorylase / adenosine deaminase: pgeF.
Step 3: Guanine => Xanthine. Reaction R01676. No gene is listed for this step.
Step 4: Xanthine => Urate. Reaction R02103 or R02107. No gene is listed for this step.

Further reactions:
D-Ribose 5-phosphate => 5-Phospho-alpha-D-ribose 1-diphosphate. ATP + D-Ribose 5-phosphate <=> AMP + 5-Phospho-alpha-D-ribose 1-diphosphate (R01049, EC 2.7.6.1). Catalysed by ribose-phosphate pyrophosphokinase: FNU76_08720.
1-(5'-Phosphoribosyl)-5-amino-4-imidazolecarboxamide <=> 5-Amino-4-imidazolecarboxyamide. 1-(5'-Phosphoribosyl)-5-amino-4-imidazolecarboxamide + Diphosphate <=> 5-Amino-4-imidazolecarboxyamide + 5-Phospho-alpha-D-ribose 1-diphosphate (R04378, EC 2.4.2.7). Catalysed by adenine phosphoribosyltransferase: FNU76_20580.
AMP => Adenine. AMP + H2O <=> Adenine + D-Ribose 5-phosphate (R00182, EC 3.2.2.4). Catalysed by AMP nucleosidase: FNU76_03100.
Hypoxanthine => IMP. IMP + Diphosphate <=> Hypoxanthine + 5-Phospho-alpha-D-ribose 1-diphosphate (R01132, EC 2.4.2.8). Catalysed by hypoxanthine phosphoribosyltransferase: FNU76_19775.
dAMP <=> dADP. ATP + dAMP <=> ADP + dADP (R01547, EC 2.7.4.3). Catalysed by adenylate kinase: FNU76_07570.
dAMP <=> Deoxyadenosine. dAMP + H2O <=> Deoxyadenosine + Orthophosphate (R02088, EC 3.1.3.5). Catalysed by 5'-nucleotidase: FNU76_19545; 5'/3'-nucleotidase: surE.
AMP <=> Adenine. AMP + Diphosphate <=> Adenine + 5-Phospho-alpha-D-ribose 1-diphosphate (R00190, EC 2.4.2.7). Catalysed by adenine phosphoribosyltransferase: FNU76_20580.
Adenosine <=> AMP. ATP + Adenosine <=> ADP + AMP (R00185, EC 2.7.1.20). Catalysed by adenosine kinase: FNU76_13165.
Adenosine <=> Adenine. Adenosine + Orthophosphate <=> Adenine + alpha-D-Ribose 1-phosphate (R01561, EC 2.4.2.1). Catalysed by purine-nucleoside/S-methyl-5'-thioadenosine phosphorylase / adenosine deaminase: pgeF.
Xanthine => Xanthosine 5'-phosphate. Xanthosine 5'-phosphate + Diphosphate <=> Xanthine + 5-Phospho-alpha-D-ribose 1-diphosphate (R02142, EC 2.4.2.8). Catalysed by hypoxanthine phosphoribosyltransferase: FNU76_19775.
Xanthosine 5'-phosphate => Xanthosine. Xanthosine 5'-phosphate + H2O <=> Xanthosine + Orthophosphate (R02719, EC 3.1.3.5). Catalysed by 5'-nucleotidase: FNU76_19545; 5'/3'-nucleotidase: surE.
P1,P4-Bis(5'-adenosyl)tetraphosphate => ADP. P1,P4-Bis(5'-adenosyl)tetraphosphate + H2O <=> 2 ADP (R00125, EC 3.6.1.41). Catalysed by bis(5'-nucleosyl)-tetraphosphatase (symmetrical): FNU76_08260.
ATP => 3',5'-Cyclic AMP. ATP <=> 3',5'-Cyclic AMP + Diphosphate (R00089, EC 4.6.1.1). Catalysed by adenylate cyclase: FNU76_00700, FNU76_07840, FNU76_08165, FNU76_11590, FNU76_21735, FNU76_22025.
Guanine => GMP. GMP + Diphosphate <=> Guanine + 5-Phospho-alpha-D-ribose 1-diphosphate (R01229, EC 2.4.2.8). Catalysed by hypoxanthine phosphoribosyltransferase: FNU76_19775.
dGTP => dGMP. dGTP + H2O <=> dGMP + Diphosphate (R01855, EC 3.6.1.-). Catalysed by XTP/dITP diphosphohydrolase: rdgB (FNU76_09240).
dGMP <=> Deoxyguanosine. dGMP + H2O <=> Deoxyguanosine + Orthophosphate (R01968, EC 3.1.3.5). Catalysed by 5'-nucleotidase: FNU76_19545; 5'/3'-nucleotidase: surE.
dGMP <=> dGDP. ATP + dGMP <=> ADP + dGDP (R02090, EC 2.7.4.8). Catalysed by guanylate kinase: FNU76_09320.
N6-Succino-2-amino-2'-deoxyadenylate => dZMP. N6-Succino-2-amino-2'-deoxyadenylate <=> dZMP + Fumarate (R12851, EC 4.3.2.2). Catalysed by adenylosuccinate lyase: purB.
dZMP => dZDP. dZMP + ATP <=> dZDP + ADP (R12852, EC 2.7.4.8). Catalysed by guanylate kinase: FNU76_09320.
dZDP => dZTP. dZDP + ATP <=> dZTP + ADP (R12853, EC 2.7.4.6). Catalysed by nucleoside-diphosphate kinase: FNU76_18585.
dGTP => Deoxyguanosine. dGTP + H2O <=> Deoxyguanosine + Triphosphate (R01856, EC 3.1.5.1). Catalysed by dGTPase: FNU76_08785, dgt (FNU76_14155).
GTP => Guanosine 3'-diphosphate 5'-triphosphate. ATP + GTP <=> AMP + Guanosine 3'-diphosphate 5'-triphosphate (R00429, EC 2.7.6.5). Catalysed by GTP pyrophosphokinase: FNU76_16310; GTP diphosphokinase / guanosine-3',5'-bis(diphosphate) 3'-diphosphatase: FNU76_09330; GTP pyrophosphokinase: FNU76_05405.
Guanosine 3'-diphosphate 5'-triphosphate <=> Guanosine 3',5'-bis(diphosphate). Guanosine 3'-diphosphate 5'-triphosphate + H2O <=> Guanosine 3',5'-bis(diphosphate) + Orthophosphate (R03409, EC 3.6.1.11, 3.6.1.40). Catalysed by exopolyphosphatase / guanosine-5'-triphosphate,3'-diphosphate pyrophosphatase: ppx (FNU76_13875).
Guanosine 3',5'-bis(diphosphate) <=> GDP. Guanosine 3',5'-bis(diphosphate) + H2O <=> GDP + Diphosphate (R00336, EC 3.1.7.2). Catalysed by GTP diphosphokinase / guanosine-3',5'-bis(diphosphate) 3'-diphosphatase: FNU76_09330.
GTP => 3',5'-Cyclic GMP. GTP <=> 3',5'-Cyclic GMP + Diphosphate (R00434, EC 4.6.1.1). Catalysed by adenylate cyclase: FNU76_00700, FNU76_07840, FNU76_08165, FNU76_11590, FNU76_21735, FNU76_22025.
IDP <=> ITP. ATP + IDP <=> ADP + ITP (R00722, EC 2.7.4.6). Catalysed by nucleoside-diphosphate kinase: FNU76_18585.
ITP => IMP. ITP + H2O <=> IMP + Diphosphate (R00720, EC 3.6.1.66). Catalysed by XTP/dITP diphosphohydrolase: rdgB.
alpha-D-Ribose 1-phosphate <=> D-Ribose 5-phosphate (R01057, EC 5.4.2.2). Catalysed by phosphoglucomutase: FNU76_14825; phosphomannomutase / phosphoglucomutase: FNU76_17395.
XTP => Xanthosine 5'-phosphate. XTP + H2O <=> Xanthosine 5'-phosphate + Diphosphate (R02720, EC 3.6.1.66). Catalysed by XTP/dITP diphosphohydrolase: rdgB.
dIDP <=> dITP. ATP + dIDP <=> ADP + dITP (R03530, EC 2.7.4.6). Catalysed by nucleoside-diphosphate kinase: FNU76_18585.
dITP => 2'-Deoxyinosine 5'-phosphate. dITP + H2O <=> 2'-Deoxyinosine 5'-phosphate + Diphosphate (R03531, EC 3.6.1.66). Catalysed by XTP/dITP diphosphohydrolase: rdgB.
3'-AMP => Adenosine. 3'-AMP + H2O <=> Adenosine + Orthophosphate (R01562, EC 3.1.3.6). Catalysed by 5'/3'-nucleotidase: surE.
Guanosine 3'-phosphate => Guanosine. Guanosine 3'-phosphate + H2O <=> Guanosine + Orthophosphate (R02148, EC 3.1.3.6). Catalysed by 5'/3'-nucleotidase: surE.
Sulfate => Adenylyl sulfate. ATP + Sulfate <=> Diphosphate + Adenylyl sulfate (R00529, EC 2.7.7.4). Catalysed by sulfate adenylyltransferase subunit 1: cysN (FNU76_22650); sulfate adenylyltransferase subunit 2: cysD (FNU76_22645).
Adenylyl sulfate => 3'-Phosphoadenylyl sulfate. ATP + Adenylyl sulfate <=> ADP + 3'-Phosphoadenylyl sulfate (R00509, EC 2.7.1.25). Catalysed by adenylylsulfate kinase: cysC (FNU76_21940).

Name of this pathway: Purine metabolism - Chitinimonas arctica
KEGG pathway cari00230
Class: Metabolism > Nucleotide metabolism

Modules complete in this genome:
De novo purine biosynthesis, PRPP + glutamine => IMP (M00048)
Adenine ribonucleotide biosynthesis, IMP => ADP,ATP (M00049)
Guanine ribonucleotide biosynthesis, IMP => GDP,GTP (M00050)
Deoxyribonucleotide biosynthesis, ADP/GDP/CDP/UDP => dATP/dGTP/dCTP/dUTP (M00053)
PRPP biosynthesis, ribose-5P => PRPP (M00005)
